Organism: Gallus gallus

Ligands in cell-cell communication lists:
- GDF10: listed by ConnectomeDB2025; inferred from the human pair; PMID 22155034
- GDF11: listed by ConnectomeDB2025; inferred from the human pair; PMID 12414726
- GDF3: listed by ConnectomeDB2025; inferred from the human pair; PMID 17936261
- INHBA (Inhibin beta A chain): listed by ConnectomeDB2025; inferred from the human pair; PMID 15196700, 32515349
- INHBB (Inhibin beta B chain): listed by ConnectomeDB2025; inferred from the human pair; PMID 11266516, 15196700
- INHBE: listed by ConnectomeDB2025; inferred from the human pair; PMID 9748228
- MSTN (Growth/differentiation factor 8): listed by ConnectomeDB2025; inferred from the human pair; PMID 14517293
- NODAL: listed by ConnectomeDB2025; inferred from the human pair; PMID 11485994, 11952836

Receptor: ACVR1B